Organism: Bathymodiolus thermophilus thioautotrophic gill symbiont EPR9N, genome GCF_003711265.1 (Gammaproteobacteria); 14 of 15 orthologous groups of one pathway present.

- NuoB, NADH:ubiquinone oxidoreductase 20 kD subunit (chain B) or related Fe-S oxidoreductase (COG0377; EC 7.1.1.2): MS2017_RS01845 (WP_071564846.1, 159 aa)
  a ubiquinone + NADH + 5 H(+)(in) = a ubiquinol + NAD(+) + 4 H(+)(out)
- NuoD, NADH:ubiquinone oxidoreductase 49 kD subunit (chain D) (COG0649; EC 7.1.1.2): MS2017_RS01855 (WP_122951073.1, 417 aa)
  a ubiquinone + NADH + 5 H(+)(in) = a ubiquinol + NAD(+) + 4 H(+)(out)
- NuoK, NADH:ubiquinone oxidoreductase subunit 11 or 4L (chain K) (COG0713; EC 7.1.1.2): MS2017_RS01895 (WP_122951080.1, 101 aa)
  a ubiquinone + NADH + 5 H(+)(in) = a ubiquinol + NAD(+) + 4 H(+)(out)
- NuoA, NADH:ubiquinone oxidoreductase subunit 3 (chain A) (COG0838; EC 7.1.1.2): MS2017_RS01840 (WP_071564845.1, 118 aa)
  a ubiquinone + NADH + 5 H(+)(in) = a ubiquinol + NAD(+) + 4 H(+)(out)
- NuoJ, NADH:ubiquinone oxidoreductase subunit 6 (chain J) (COG0839; EC 7.1.1.2): MS2017_RS01890 (WP_122951079.1, 204 aa)
  a ubiquinone + NADH + 5 H(+)(in) = a ubiquinol + NAD(+) + 4 H(+)(out)
- NuoC, NADH:ubiquinone oxidoreductase 27 kD subunit (chain C) (COG0852; EC 7.1.1.2): MS2017_RS01850 (WP_071564847.1, 204 aa)
  a ubiquinone + NADH + 5 H(+)(in) = a ubiquinol + NAD(+) + 4 H(+)(out)
- NuoH, NADH:ubiquinone oxidoreductase subunit 1 (chain H) (COG1005; EC 7.1.1.2): MS2017_RS01875 (WP_071564852.1, 354 aa)
  a ubiquinone + NADH + 5 H(+)(in) = a ubiquinol + NAD(+) + 4 H(+)(out)
- NuoN, NADH:ubiquinone oxidoreductase subunit 2 (chain N) (COG1007; EC 7.1.1.2): MS2017_RS01920 (WP_122951083.1, 484 aa)
  a ubiquinone + NADH + 5 H(+)(in) = a ubiquinol + NAD(+) + 4 H(+)(out)
- NuoM, NADH:ubiquinone oxidoreductase subunit 4 (chain M) (COG1008; EC 7.1.1.2): MS2017_RS01915 (WP_122951082.1, 501 aa)
  a ubiquinone + NADH + 5 H(+)(in) = a ubiquinol + NAD(+) + 4 H(+)(out)
- NuoL, Membrane H+-translocase/NADH:ubiquinone oxidoreductase subunit 5 (chain L)/Multisubunit Na+/H+ antiporter, MnhA subunit (COG1009; EC 7.1.1.2): MS2017_RS01910 (WP_071565171.1, 653 aa)
  a ubiquinone + NADH + 5 H(+)(in) = a ubiquinol + NAD(+) + 4 H(+)(out)
- NuoG, NADH dehydrogenase/NADH:ubiquinone oxidoreductase 75 kD subunit (chain G) (COG1034; EC 7.1.1.2): MS2017_RS01870 (WP_122951076.1, 750 aa)
  a ubiquinone + NADH + 5 H(+)(in) = a ubiquinol + NAD(+) + 4 H(+)(out)
- NuoI, Formate hydrogenlyase subunit 6/NADH:ubiquinone oxidoreductase 23 kD subunit (chain I) (COG1143; EC 7.1.1.2): MS2017_RS01880 (WP_122951077.1, 164 aa), MS2017_RS08185 (WP_071565365.1, 77 aa)
  a ubiquinone + NADH + 5 H(+)(in) = a ubiquinol + NAD(+) + 4 H(+)(out)
- NuoF, NADH:ubiquinone oxidoreductase, NADH-binding 51 kD subunit (chain F) (COG1894; EC 7.1.1.2): MS2017_RS01865 (WP_122951075.1, 422 aa)
  a ubiquinone + NADH + 5 H(+)(in) = a ubiquinol + NAD(+) + 4 H(+)(out)
- NuoE, NADH:ubiquinone oxidoreductase 24 kD subunit (chain E) (COG1905; EC 7.1.1.2): MS2017_RS01860 (WP_122951074.1, 157 aa)
  a ubiquinone + NADH + 5 H(+)(in) = a ubiquinol + NAD(+) + 4 H(+)(out)
Not found in this genome: NDUFA12 (COG3761)

Pathway or system: NADH dehydrogenase.
